UDP-alpha-D-glucuronate biosynthesis in Streptomyces kaniharaensis

Class: Nucleotide-sugar biosynthesis. Proteins placed by automatic annotation (unreviewed entries).

Sub-pathway: UDP-alpha-D-glucuronate from UDP-alpha-D-glucose
Step 1 of 1: UDP-glucose 6-dehydrogenase (EC 1.1.1.22). Genes: F7Q99_09580 (A0A6N7KQ19)
  UDP-alpha-D-glucose + 2 NAD(+) + H2O = UDP-alpha-D-glucuronate + 2 NADH + 3 H(+) [RHEA:23596]
